Thiamine diphosphate biosynthesis in Gymnorhina tibicen

Class: Cofactor biosynthesis. Proteins placed by automatic annotation (unreviewed entries).

Sub-pathway: thiamine diphosphate from thiamine
Step 1 of 1. Genes: Tpk1 (GYMTIB_R02419, A0A7L1B9F4)
  thiamine + UTP = thiamine diphosphate + UMP + H(+) [RHEA:79423]
